Proteasome - Euwallacea fornicatus (polyphagous shot-hole borer)
KEGG pathway efor03050
Organism: Euwallacea fornicatus (polyphagous shot-hole borer) (Eukaryotes > Animals > Insects > Coleoptera)
Projected from a reference pathway through KEGG orthologs, so not all of it need apply to this organism.
Only part of this genome's gene assignments is listed here.
Class: Genetic Information Processing > Folding, sorting and degradation

The proteasome is a protein-destroying apparatus involved in many essential cellular functions, such as regulation of cell cycle, cell differentiation, signal transduction pathways, antigen processing for appropriate immune responses, stress signaling, inflammatory responses, and apoptosis. It is capable of degrading a variety of cellular proteins in a rapid and timely fashion and most substrate proteins are modified by ubiquitin before their degradation by the proteasome. The proteasome is a large protein complex consisting of a proteolytic core called the 20S particle and ancillary factors that regulate its activity in various ways. The most common form is the 26S proteasome containing one 20S core particle and two 19S regulatory particles that enable the proteasome to degrade ubiquitinated proteins by an ATP-dependent mechanism. Another form is the immunoproteasome containing two 11S regulatory particles, PA28 alpha and PA28 beta, which are induced by interferon gamma under the conditions of intensified immune response. Other regulatory particles include PA28 gamma and PA200. Although PA28 gamma also belongs to a family of activators of the 20S proteasome, it is localized within the nucleus and forms a homoheptamer. PA28 gamma has been implicated in the regulation of cell cycle progression and apoptosis. PA200 has been identified as a large nuclear protein that stimulates proteasomal hydrolysis of peptides.

Genes:
* Prosalpha6 (136344574): 20S proteasome subunit alpha 6 [K02725; EC 3.4.25.1]
* Prosalpha2 (136345852): 20S proteasome subunit alpha 2 [K02726; EC 3.4.25.1]
* Prosalpha7 (136343640): 20S proteasome subunit alpha 7 [K02727; EC 3.4.25.1]
* Prosalpha3 (136345050): 20S proteasome subunit alpha 3 [K02728; EC 3.4.25.1]
* Prosalpha5 (136338769): 20S proteasome subunit alpha 5 [K02729; EC 3.4.25.1]
* 136348941: 20S proteasome subunit alpha 1 [K02730; EC 3.4.25.1]
* 136344262: 20S proteasome subunit alpha 4 [K02731; EC 3.4.25.1]
* Prosbeta6 (136344478): 20S proteasome subunit beta 6 [K02732; EC 3.4.25.1]
* 136346775: 20S proteasome subunit beta 4 [K02734; EC 3.4.25.1]
* Prosbeta3 (136345122): 20S proteasome subunit beta 3 [K02735; EC 3.4.25.1]
* Prosbeta7 (136338800): 20S proteasome subunit beta 7 [K02736; EC 3.4.25.1]
* Prosbeta5 (136345309): 20S proteasome subunit beta 5 [K02737; EC 3.4.25.1]
* Prosbeta1 (136341600): 20S proteasome subunit beta 1 [K02738; EC 3.4.25.1]
* Prosbeta2 (136344144): 20S proteasome subunit beta 2 [K02739; EC 3.4.25.1]
* 136338721: 26S proteasome regulatory subunit N1 [K03028]
* Rpn1 (136350710): 26S proteasome regulatory subunit N1 [K03028]
* Rpn10 (136348836): 26S proteasome regulatory subunit N10 [K03029]
* Rpn11 (136340233): 26S proteasome regulatory subunit N11 [K03030]
* 136338928: 26S proteasome regulatory subunit N12 [K03031]
* Rpn2 (136339378): 26S proteasome regulatory subunit N2 [K03032]
* Rpn3 (136346927): 26S proteasome regulatory subunit N3 [K03033]
* Rpn5 (136340227): 26S proteasome regulatory subunit N5 [K03035]
* Rpn6 (136350261): 26S proteasome regulatory subunit N6 [K03036]
* Rpn7 (136347182): 26S proteasome regulatory subunit N7 [K03037]
* Rpn8 (136350875): 26S proteasome regulatory subunit N8 [K03038]
* Rpn9 (136347608): 26S proteasome regulatory subunit N9 [K03039]
* Rpt1 (136346508): 26S proteasome regulatory subunit T1 [K03061]
* Rpt2 (136348050): 26S proteasome regulatory subunit T2 [K03062]
* 136343947: 26S proteasome regulatory subunit T3 [K03063]
* Rpt4 (136344633): 26S proteasome regulatory subunit T4 [K03064]
* Rpt5 (136349732): 26S proteasome regulatory subunit T5 [K03065]
* Rpt6 (136343578): 26S proteasome regulatory subunit T6 [K03066]
* 136339289: 26S proteasome regulatory subunit N13 [K06691]
* 136341898: 26S proteasome regulatory subunit N4 [K06693]
* REG (136349151): proteasome activator subunit 3 (PA28 gamma) [K06698]
* 136345204: proteasome activator subunit 4 [K06699]
* PI31 (136347768): proteasome inhibitor subunit 1 (PI31) [K06700]
